L-methionine biosynthesis via salvage pathway in Pseudooceanicola atlanticus

Class: Amino-acid biosynthesis. Proteins placed by automatic annotation (unreviewed entries).

Sub-pathway: S-methyl-5-thio-alpha-D-ribose 1-phosphate from S-methyl-5'-thioadenosine (phosphorylase route)
Step 1 of 1: S-methyl-5'-thioadenosine phosphorylase (EC 2.4.2.28). Genes: mtnP (ATO9_05055, A0A0A0EGH9)
  S-methyl-5'-thioadenosine + phosphate = 5-(methylsulfanyl)-alpha-D-ribose 1-phosphate + adenine [RHEA:11852]
